# AIDS-Related Kaposi Sarcoma

Organism: Mus musculus
Source: Rat Genome Database disease ontology annotations
Evidence codes: ISO sequence orthology

Genes annotated directly (1):
- Bcl2 (B cell leukemia/lymphoma 2): ISO from CTD PMID:10861090

Identifier: DOID:9005562
Parent terms: is a Kaposi's sarcoma; is a AIDS-Related Opportunistic Infections
